Formation of xylulose-5-phosphate

Organism: Canis familiaris
Source: Reactome R-CFA-5661270; GO: obsolete D-glucuronate catabolic process to D-xylulose 5-phosphate (GO:0019640)

Inferred computationally, by protein orthology, from the curated human pathway; names of forms and residue numbers follow that pathway's proteins.

PMID: 18987987

Part of: Carbohydrate metabolism

Steps in order:

(1) DCXR tetramer reduces L-xylulose to xylitol
Inputs: H+ + L-xylulose + NADPH
Outputs: NADP+ + xylitol
Takes place in: cytosol
Catalysed by: DCXR tetramer [plasma membrane], L-xylulose reductase (NADPH) activity (EC 1.1.1.10)
Where:
  DCXR tetramer = complex of 4 DCXR
PMID: 4392213, 15103634, 11882650, 22042873, 8722620
Next: step 2

(2) xylitol + NAD+ => D-xylulose + NADH + H+
Inputs: NAD + xylitol
Outputs: H+ + D-xylulose + NADH
Takes place in: cytosol
Catalysed by: SORD tetramer, D-xylulose reductase activity (EC 1.1.1.9)
Where:
  SORD tetramer = complex of 4 SORD:Zn2+
  SORD:Zn2+ = complex of SORD, Zn2+
PMID: 2691249, 3365415, 12962626, 8487505
Next: step 3

(3) XYLB phosphorylates D-xylulose
Inputs: D-xylulose + ATP
Outputs: XY5P + ADP
Takes place in: cytosol
Catalysed by: XYLB, D-xylulokinase activity (EC 2.7.1.17)
Where:
  XY5P = D-xylulose 5-phosphate(2-)
PMID: 23179721
Leads on, in another pathway, to: TKT dimer transfers two-carbon ketol group onto XY5P (in Pentose phosphate pathway); TKT dimer transfers two-carbon ketol group onto E4P (in Pentose phosphate pathway); RPE dimers isomerize XY5P to RU5P (in Pentose phosphate pathway)

(4) AKR1A1 reduces D-glucuronate to L-gulonate
Inputs: H+ + D-glucuronate + NADPH
Outputs: L-gulonate + NADP+
Takes place in: cytosol
Catalysed by: A0A8I3RZB1, L-glucuronate reductase activity (EC 1.1.1.19)
PMID: 7669785
Next: step 5

(5) L-gulonate + NAD+ => 3-dehydro-L-gulonate + NADH + H+
Inputs: L-gulonate + NAD
Outputs: 3-dehydro-L-gulonate + H+ + NADH
Takes place in: cytosol
Catalysed by: CRYL1 dimer, L-gulonate 3-dehydrogenase activity (EC 1.1.1.45)
Where:
  CRYL1 dimer = complex of 2 CRYL1
PMID: 15809331

Members (5): A0A8I3RZB1, CRYL1, DCXR, SORD, XYLB